EMBL GEMs Croceicoccus marinus E4A9: Valine, leucine and isoleucine degradation
Organism: Croceicoccus marinus E4A9
5 reactions and 3 genes.
The model file names no subsystems; reactions are grouped by the subsystem or pathway that their identifiers have in BiGG, VMH, KEGG or MetaCyc, so a group may be only a fragment of its pathway.

1. 3-hydroxyacyl-CoA dehydratase (3-hydroxyisobutyryl-CoA) (mitochondria), EC 4.2.1.17
   H2O + 2-Methylprop-2-enoyl-CoA -> (S)-3-Hydroxyisobutyryl-CoA  (cytosol)

2. 2 Methylprop 2 enoyl CoA  2 Methylbut 2 enoyl CoA, EC 4.2.1.17
   H2O + Trans-2-Methylbut-2-enoyl-CoA <-> (S)-3-Hydroxy-2-methylbutyryl-CoA  (cytosol)

3. 3 hydroxyacyl CoA dehydrogenase  2 Methylacetoacetyl CoA, EC 1.1.1.35
   NAD+ + (S)-3-Hydroxy-2-methylbutyryl-CoA <-> H+ + NADH + 2-Methyl-3-acetoacetyl-CoA  (cytosol)
   Genes: WP_066845831.1

4. 2-Methylacetyl-CoA thiolase, EC 2.3.1.9
   CoA + 2-Methyl-3-acetoacetyl-CoA -> Acetyl-CoA + Propanoyl-CoA  (cytosol)
   Genes: WP_066845835.1 or WP_066845896.1

5. 2-oxoisovalerate dehydrogenase (acylating; 3-methyl-2-oxopentanoate), EC 1.2.1.25
   (S)-3-Methyl-2-oxopentanoate + CoA + NAD+ -> CO2 + NADH + 2-Methylbutanoyl-CoA  (cytosol)

Genes: WP_066845831.1, WP_066845835.1, WP_066845896.1